Carbohydrate-active enzymes of one genome, by CAZy family (locus or protein name [GenBank protein]).
Glycoside Hydrolases (GH) in 47 proteins; GlycosylTransferases (GT) in 44 proteins; Polysaccharide Lyases (PL) in 1 proteins; Carbohydrate Esterases (CE) in 8 proteins; Auxiliary Activitys (AA) in 2 proteins; Carbohydrate-Binding Modules (CBM) in 16 proteins

GH2 (1): ACUVWL_07660 [YAJ67647.1]
GH3 (5): ACUVWL_04905 [YAJ67126.1]; ACUVWL_15580 [YAJ65205.1]; ACUVWL_06430 [YAJ67412.1]; ACUVWL_06405 [YAJ67408.1]; ACUVWL_02090 (NagZ) [YAJ66605.1]
GH13 (4): ACUVWL_11950 [YAJ64528.1]; ACUVWL_11975 [YAJ64533.1]; ACUVWL_05600 (TreY) [YAJ67253.1]; ACUVWL_06045 [YAJ67340.1]
GH15 (1): ACUVWL_01100 [YAJ66415.1]
GH18 (1): ACUVWL_02920 [YAJ66761.1]
GH19 (2): ACUVWL_04540 [YAJ67061.1]; ACUVWL_04090 [YAJ66982.1]
GH20 (1): ACUVWL_20615 [YAJ66153.1]
GH23 (4): ACUVWL_15205 [YAJ65132.1]; ACUVWL_20700 [YAJ66170.1]; ACUVWL_10245 [YAJ68127.1]; ACUVWL_12965 [YAJ64714.1]
GH23+CBM50 (2): ACUVWL_02655 [YAJ66713.1]; ACUVWL_12805 [YAJ64688.1]
GH24 (1): ACUVWL_01360 [YAJ66465.1]
GH31+CBM32+CBM51 (1): ACUVWL_18645 [YAJ65778.1]
GH43 (1): ACUVWL_06440 [YAJ67414.1]
GH43+CBM91 (1): ACUVWL_06425 [YAJ68219.1]
GH67 (1): ACUVWL_06415 [YAJ67410.1]
GH73 (1): ACUVWL_07100 (FlgJ) [YAJ67542.1]
GH77 (1): ACUVWL_05595 [YAJ67252.1]
GH92 (4): ACUVWL_05720 [YAJ67276.1]; ACUVWL_07685 [YAJ67652.1]; ACUVWL_00135 [YAJ66230.1]; ACUVWL_21205 [YAJ68327.1]
GH97 (1): ACUVWL_11965 [YAJ64531.1]
GH102 (1): ACUVWL_16870 (MltA) [YAJ65445.1]
GH103 (2): ACUVWL_20510 (MltB) [YAJ66132.1]; ACUVWL_17670 [YAJ65600.1]
GH104 (1): ACUVWL_08105 [YAJ67736.1]
GH109 (1): ACUVWL_18655 [YAJ65780.1]
GH144 (1): ACUVWL_03530 [YAJ66872.1]
GH186 (1): ACUVWL_17230 [YAJ65513.1]
GHnc (2): ACUVWL_04465 [YAJ67053.1]; ACUVWL_16680 (fragment) [YAJ65407.1]
GT1 (1): ACUVWL_17965 [YAJ65647.1]
GT2 (11): ACUVWL_01030 [YAJ66401.1]; ACUVWL_01645 [YAJ66518.1]; ACUVWL_19850 [YAJ66007.1]; ACUVWL_06530 [YAJ67432.1]; ACUVWL_18125 [YAJ65677.1]; ACUVWL_14490 [YAJ64992.1]; ACUVWL_14765 [YAJ65045.1]; ACUVWL_17915 [YAJ65637.1]; ACUVWL_20100 (MdoH) [YAJ66052.1]; ACUVWL_16570 [YAJ65385.1]; ACUVWL_03360 (PgaC) [YAJ68194.1]
GT2+GTnc (1): ACUVWL_01445 [YAJ66482.1]
GT4 (6): ACUVWL_13235 [YAJ64759.1]; ACUVWL_02775 [YAJ66736.1]; ACUVWL_01025 [YAJ66400.1]; ACUVWL_01015 [YAJ66398.1]; ACUVWL_00145 [YAJ66232.1]; ACUVWL_21215 [YAJ68329.1]
GT5 (1): ACUVWL_05580 (GlgA) [YAJ68213.1]
GT9 (1): ACUVWL_12765 [YAJ64681.1]
GT19 (1): ACUVWL_10780 (LpxB) [YAJ68251.1]
GT20 (1): ACUVWL_01095 (OtsA) [YAJ66414.1]
GT28 (1): ACUVWL_14235 (MurG) [YAJ64945.1]
GT30 (2): ACUVWL_00160 (WaaA) [YAJ66235.1]; ACUVWL_21230 (WaaA) [YAJ68332.1]
GT41 (1): ACUVWL_13710 [YAJ64846.1]
GT51 (4): ACUVWL_01820 (PbpC) [YAJ66553.1]; ACUVWL_01450 (MrcB) [YAJ66483.1]; ACUVWL_00670 [YAJ66333.1]; ACUVWL_01640 (MtgA) [YAJ66517.1]
GT105 (1): ACUVWL_00995 [YAJ66394.1]
GT119 (3): ACUVWL_14240 (FtsW) [YAJ64946.1]; ACUVWL_20500 (RodA) [YAJ66130.1]; ACUVWL_20495 (RodA) [YAJ66129.1]
GT121 (3): ACUVWL_19845 [YAJ68300.1]; ACUVWL_00150 [YAJ66233.1]; ACUVWL_21220 [YAJ68330.1]
GTnc (5): ACUVWL_14775 [YAJ65047.1]; ACUVWL_14495 [YAJ64993.1]; ACUVWL_01005 [YAJ66396.1]; ACUVWL_14445 [YAJ64985.1]; ACUVWL_14760 [YAJ65044.1]
PL5 (1): ACUVWL_10865 [YAJ64319.1]
CE4 (2): ACUVWL_21110 (fragment) [YAJ68311.1]; ACUVWL_00040 [YAJ66214.1]
CE4+GH153 (1): ACUVWL_03365 (PgaB) [YAJ66842.1]
CE9 (2): ACUVWL_18620 (NagA) [YAJ65773.1]; ACUVWL_20645 (NagA) [YAJ66159.1]
CE11 (1): ACUVWL_14205 (LpxC) [YAJ64940.1]
CE14 (1): ACUVWL_06520 [YAJ67430.1]
CE20 (1): ACUVWL_06420 [YAJ67411.1]
AA10+CBM73 (2): ACUVWL_18335 [YAJ65716.1]; ACUVWL_18340 [YAJ65717.1]
CBM12+GH18 (1): ACUVWL_14570 [YAJ65007.1]
CBM32 (1): ACUVWL_08335 [YAJ67780.1]
CBM48+GH13 (2): ACUVWL_05590 (TreZ) [YAJ67251.1]; ACUVWL_05610 (GlgX) [YAJ67255.1]
CBM50 (4): ACUVWL_02345 [YAJ66654.1]; ACUVWL_09665 [YAJ68026.1]; ACUVWL_19375 [YAJ65917.1]; ACUVWL_19820 [YAJ66002.1]
CBMnc+GH13 (1): ACUVWL_05585 [YAJ67250.1]

This is Stenotrophomonas muris S9.